MapMan bin: Solute transport > carrier-mediated transport > APC superfamily > borate transporter (BOR)
Species: Brassica rapa
Database: MapMan bin assignment (PLAZA 5.0)
Identifier: 24.2.3.6
Parent bin: Solute transport > carrier-mediated transport > APC superfamily

Genes assigned to this bin (10):
- BraA02t06993Z
- BraA06t24327Z
- BraA03t15191Z
- BraA03t11802Z
- BraA03t12646Z
- BraA01t00555Z
- BraSC79t46672Z
- BraA04t15784Z
- BraA06t26537Z
- BraA05t19066Z
